GMP biosynthesis in Komagataella pastoris

Class: Purine metabolism. Proteins placed by automatic annotation (unreviewed entries).

Sub-pathway: GMP from XMP (L-Gln route)
Step 1 of 1: GMP synthase (glutamine-hydrolyzing) (EC 6.3.5.2). Genes: GUA1 (ATY40_BA7501667, A0A1B2J7I0)
  XMP + L-glutamine + ATP + H2O = GMP + L-glutamate + AMP + diphosphate + 2 H(+) [RHEA:11680]
